Organism: Naja naja. Proteins placed by automatic annotation (unreviewed entries).

Sub-pathway: IMP from AMP
Step 1 of 1: AMP deaminase (EC 3.5.4.6). Genes: AMPD2 (A0A8C6VJL8), AMPD1 (A0A8C6VLF9), AMPD3 (A0A8C7E1R8)
  AMP + H2O + H(+) = IMP + NH4(+) [RHEA:14777]

Sub-pathway: IMP from hypoxanthine
Step 1 of 1: hypoxanthine phosphoribosyltransferase (EC 2.4.2.8). Genes: HPRT1 (A0A8C6YGN2)
  IMP + diphosphate = hypoxanthine + 5-phospho-alpha-D-ribose 1-diphosphate [RHEA:17973]
  GMP + diphosphate = guanine + 5-phospho-alpha-D-ribose 1-diphosphate [RHEA:25424]

Pathway: IMP biosynthesis via salvage pathway (purine metabolism) in Naja naja.
